UDP-N-acetyl-alpha-D-glucosamine biosynthesis in Symbiodinium microadriaticum

Class: Nucleotide-sugar biosynthesis. Proteins placed by automatic annotation (unreviewed entries).

Other members. Genes: AK812_SmicGene34295 (A0A1Q9CPE8), AK812_SmicGene4256 (A0A1Q9EWN2)
